Phagosome - Trichoderma atroviride
KEGG pathway tatv04145
Organism: Trichoderma atroviride (Eukaryotes > Fungi > Ascomycetes > Sordariomycetes)
Genes are placed on KEGG's reference pathway by orthology. The organism may not use every step.
Class: Cellular Processes > Transport and catabolism

## Interactions and regulation (reference wiring, genes placed by orthology)
* TrAtP1_006412 binds TrAtP1_012557.
* The complex of TrAtP1_001290/TrAtP1_004492 + TrAtP1_011484 binds the complex of TrAtP1_004447/TrAtP1_005729 + TrAtP1_004032/TrAtP1_000973.
* TrAtP1_004447/TrAtP1_005729 binds TrAtP1_004032/TrAtP1_000973.

## Genes
* TrAtP1_012557 (25776426): (RefSeq) uncharacterized protein [K00914; EC 2.7.1.137]
* TrAtP1_005978 (25775267): (RefSeq) uncharacterized protein [K00921; EC 2.7.1.150]
* TrAtP1_009492 (25785149): (RefSeq) uncharacterized protein [K01077; EC 3.1.3.1]
* TrAtP1_002344 (25783880): (RefSeq) uncharacterized protein [K01379; EC 3.4.23.5]
* TrAtP1_003598 (25777944): V-type H+-transporting ATPase subunit H [K02144]
* TrAtP1_011538 (25775889): (RefSeq) uncharacterized protein [K02145; EC 7.1.2.2]
* TrAtP1_004802 (25780007): V-type H+-transporting ATPase subunit d [K02146]
* TrAtP1_005726 (25775642): V-type H+-transporting ATPase subunit B [K02147]
* TrAtP1_005858 (25775846): V-type H+-transporting ATPase subunit D [K02149]
* TrAtP1_008917 (25781750): V-type H+-transporting ATPase subunit E [K02150]
* TrAtP1_001254 (25783550): V-type H+-transporting ATPase subunit F [K02151]
* TrAtP1_008954 (25778560): V-type H+-transporting ATPase subunit G [K02152]
* TrAtP1_001118 (25778810): V-type H+-transporting ATPase subunit e [K02153]
* TrAtP1_005799 (25776225): V-type H+-transporting ATPase subunit a [K02154]
* TrAtP1_002174 (25776533): V-type H+-transporting ATPase 16kDa proteolipid subunit [K02155]
* TrAtP1_012543 (25778811): V-type H+-transporting ATPase 16kDa proteolipid subunit [K02155]
* TrAtP1_013330 (25781523): V-type H+-transporting ATPase 16kDa proteolipid subunit [K02155]
* TrAtP1_002173 (25783983): V-type H+-transporting ATPase 16kDa proteolipid subunit [K02155]
* TrAtP1_001063 (25775689): V-type H+-transporting ATPase 21kDa proteolipid subunit [K03661]
* TrAtP1_001953 (25781846): Ras-related C3 botulinum toxin substrate 1 [K04392]
* TrAtP1_000458 (25777303): dynactin 1 [K04648]
* TrAtP1_012944 (25775598): protein transport protein SEC61 subunit gamma and related proteins [K07342]
* TrAtP1_004447 (25774929): tubulin alpha [K07374]
* TrAtP1_005729 (25780149): tubulin alpha [K07374]
* TrAtP1_004032 (25775461): tubulin beta [K07375]
* TrAtP1_000973 (25781084): tubulin beta [K07375]
* TrAtP1_006412 (25775277): Ras-related protein Rab-5B [K07888]
* TrAtP1_011484 (25782903): (RefSeq) uncharacterized protein [K07897; EC 3.6.5.2]
* TrAtP1_001177 (25779752): (RefSeq) uncharacterized protein [K08333; EC 2.7.11.1]
* TrAtP1_006565 (25780541): beclin [K08334]
* TrAtP1_001051 (25778398): ubiquitin-like protein ATG12 [K08336]
* TrAtP1_006864 (25783777): ubiquitin-like modifier-activating enzyme ATG7 [K08337]
* TrAtP1_003809 (25781592): GABA(A) receptor-associated protein [K08341]
* TrAtP1_005885 (25777494): cysteine protease ATG4 [K08342; EC 3.4.22.-]
* TrAtP1_001865 (25781863): ubiquitin-like-conjugating enzyme ATG3 [K08343]
* TrAtP1_013189 (25775591): vesicle-associated membrane protein 7 [K08515]
* TrAtP1_011455 (25782238): vesicle transport protein SEC22 [K08517]
* TrAtP1_006032 (25776486): protein transport protein SEC61 subunit beta [K09481]
* TrAtP1_004992 (25777464): cation-dependent mannose-6-phosphate receptor [K10089]
* TrAtP1_001290 (25783836): dynein cytoplasmic 1 heavy chain [K10413]
* TrAtP1_004492 (25775132): dynein cytoplasmic 1 intermediate chain [K10415]
* TrAtP1_006500 (25779070): dynein light chain LC8-type [K10418]
* TrAtP1_008924 (25775549): dynein light chain roadblock-type [K10419]
* TrAtP1_004969 (25778652): dynactin 4 [K10426]
* TrAtP1_006944 (25784835): dynactin 5 [K10427]
* TrAtP1_003844 (25778114): dynactin 6 [K10428]
* TrAtP1_011591 (25782260): protein transport protein SEC61 subunit alpha [K10956]
* TrAtP1_008893 (25778012): hepatocyte growth factor-regulated tyrosine kinase substrate [K12182]
* TrAtP1_007040 (25784791): centractin [K16575]
* TrAtP1_007742 (25784981): Rab5 GDP/GTP exchange factor [K20131]
* TrAtP1_005548 (25785536): vacuolar protein sorting-associated protein 11 [K20179]
* TrAtP1_009594 (25776446): vacuolar protein sorting-associated protein 16 [K20180]
* TrAtP1_012335 (25785718): vacuolar protein sorting-associated protein 18 [K20181]
* TrAtP1_004171 (25785885): vacuolar protein sorting-associated protein 33A [K20182]
* TrAtP1_012601 (25776569): Vam6/Vps39-like protein vacuolar protein sorting-associated protein 39 [K20183]
* TrAtP1_008363 (25777976): vacuolar protein sorting-associated protein 41 [K20184]
* TrAtP1_004302 (25785370): vacuolar fusion protein MON1 [K20195]
* TrAtP1_006728 (25784845): UV radiation resistance-associated gene protein [K21249]
* TrAtP1_008691 (25781717): NADPH oxidase 2 [K21421; EC 1.-.-.-]
* TrAtP1_004720 (25785356): voltage-gated hydrogen channel 1 [K22644]
